Alginate biosynthesis in Buttiauxella brennerae ATCC 51605

Class: Glycan biosynthesis. Proteins placed by automatic annotation (unreviewed entries).

Other members. Genes: M975_2058 (A0A1B7IQZ7)
